Glycolate biosynthesis in Caulobacter endophyticus

Class: Organic acid metabolism. Proteins placed by automatic annotation (unreviewed entries).

Sub-pathway: glycolate from 2-phosphoglycolate
Step 1 of 1: phosphoglycolate phosphatase (EC 3.1.3.18). Genes: gph (DDF67_25110, A0A2T9JF21)
  2-phosphoglycolate + H2O = glycolate + phosphate [RHEA:14369]
